Organism: Spirodela polyrhiza
Source: MapMan bin assignment (PLAZA 5.0)

Genes assigned to this bin (2):
- Spipo21G0018900
- Spipo8G0033300

MapMan bin: Chromatin organisation > histone chaperone activities > FACT histone chaperone complex > component SSRP
Identifier: 12.2.2.2
Parent bin: Chromatin organisation > histone chaperone activities > FACT histone chaperone complex
